A KEGG organism pathway
Organism: Aliiglaciecola sp. LCG003 (Prokaryotes > Bacteria > other Gammaproteobacteria > Aliiglaciecola)
The steps and any description are KEGG's general ones. This genome's genes are matched to them by orthology.

Reactions:
* 3-Chloro-2-methyldienelactone => 3-Chloro-2-methylmaleylacetate. 3-Chloro-2-methyldienelactone + H2O <=> 3-Chloro-2-methylmaleylacetate (R09220, EC 3.1.1.45). Catalysed by carboxymethylenebutenolidase: QR722_11055.
* 2-Chloro-5-methyl-cis-dienelactone => 2-Chloro-5-methylmaleylacetate. 2-Chloro-5-methyl-cis-dienelactone + H2O <=> 2-Chloro-5-methylmaleylacetate (R09222, EC 3.1.1.45). Catalysed by carboxymethylenebutenolidase: QR722_11055.

This pathway is Toluene degradation - Aliiglaciecola sp. LCG003.
KEGG pathway alii00623
Class: Metabolism > Xenobiotics biodegradation and metabolism
